EMBL GEMs Ilumatobacter nonamiensis YM16 303: Cofactor and Prosthetic Group Biosynthesis
Organism: Ilumatobacter nonamiensis YM16 303
115 reactions and 96 genes.
The model file names no subsystems; reactions are grouped by the subsystem or pathway that their identifiers have in BiGG, VMH, KEGG or MetaCyc, so a group may be only a fragment of its pathway.

1. S-adenosylmethione:2-demthylmenaquinole methyltransferase (menaquinone 8), EC 2.1.1.163
   2-Demethylmenaquinol 8 + S-Adenosyl-L-methionine -> S-Adenosyl-L-homocysteine + H+ + Menaquinol 8  (cytosol)
   Genes: WP_040493140.1 or WP_040493322.1 or WP_040494216.1

2. Aspartate 1-decarboxylase, EC 4.1.1.15
   L-Aspartate + H+ -> Beta-Alanine + CO2  (cytosol)
   Genes: WP_083914247.1

3. Pantothenate synthase, EC 6.3.2.1
   Beta-Alanine + ATP + (R)-Pantoate -> AMP + H+ + (R)-Pantothenate + Diphosphate  (cytosol)
   Genes: WP_040491137.1

4. Pantothenate kinase, EC 2.7.1.33
   ATP + (R)-Pantothenate -> D-4'-Phosphopantothenate + ADP + H+  (cytosol)
   Genes: WP_051062880.1 or WP_083914484.1

5. Phosphopantothenate-cysteine ligase, EC 6.3.2.5
   D-4'-Phosphopantothenate + CTP + L-Cysteine -> N-((R)-4-Phosphopantothenoyl)-L-cysteine + CMP + H+ + Diphosphate  (cytosol)
   Genes: WP_040494885.1

6. Phosphopantothenoylcysteine decarboxylase, EC 4.1.1.36
   N-((R)-4-Phosphopantothenoyl)-L-cysteine + H+ -> CO2 + Pantetheine 4'-phosphate  (cytosol)
   Genes: WP_040494885.1

7. Pantetheine-phosphate adenylyltransferase, EC 2.7.7.3
   ATP + H+ + Pantetheine 4'-phosphate -> Dephospho-CoA + Diphosphate  (cytosol)
   Genes: WP_040492508.1

8. Dephospho-CoA kinase, EC 2.7.1.24
   ATP + Dephospho-CoA -> ADP + CoA + H+  (cytosol)
   Genes: WP_040493083.1

9. L-aspartate oxidase, EC 1.5.99
   L-Aspartate + Fumarate -> H+ + Iminoaspartate + Succinate  (cytosol)
   Genes: WP_040494179.1

10. Quinolinate synthase, EC 2.5.1.72
   Dihydroxyacetone phosphate + Iminoaspartate -> 2 H2O + Phosphate + Quinolinate  (cytosol)
   Genes: WP_040494189.1

11. Nicotinate-nucleotide diphosphorylase (carboxylating), EC 2.4.2.19
   2 H+ + 5-Phospho-alpha-D-ribose 1-diphosphate + Quinolinate -> CO2 + Nicotinate D-ribonucleotide + Diphosphate  (cytosol)
   Genes: WP_040494181.1

12. Cobinamide adenyltransferase, EC 2.5.1.17
   ATP + Cobinamide + H+ <-> Adenosyl cobinamide + Inorganic triphosphate  (cytosol)
   Genes: WP_040495510.1

13. Cob(I)alamin adenosyltransferase, EC 2.5.1.17
   ATP + Cob(I)alamin + H+ <-> Adenosylcobalamin + Inorganic triphosphate  (cytosol)
   Genes: WP_040495510.1

14. Cobinamide adenyltransferase
   ATP + Cobinamide + H2O -> Adenosyl cobinamide + Phosphate + Diphosphate  (cytosol)
   Genes: WP_040495510.1

15. Cob(I)alamin adenosyltransferase, EC 2.5.1.17
   ATP + Cob(I)alamin + H2O -> Adenosylcobalamin + Phosphate + Diphosphate  (cytosol)
   Genes: WP_040495510.1

16. Cyclic pyranopterin monophosphate synthase, EC 4.1.99.18
   GTP + H2O -> Cyclic pyranopterin monophosphate + Diphosphate  (cytosol)
   Genes: (WP_040493781.1 and WP_040495448.1) or (WP_040495448.1 and WP_040495450.1)

17. Molybdopterin synthase
   Cyclic pyranopterin monophosphate + Cu2+ + 2 MoaD Protein with thiocarboxylate -> 5 H+ + 2 MoaD Protein with carboxylate + Molybdopterin  (cytosol)

18. Molybdopterin synthase sulfurylase
   ATP + H+ + MoaD Protein with carboxylate -> MoaD Protein with bound AMP + Diphosphate  (cytosol)

19. MoaD sulfuration (nadh, assumed)
   IscS with bound sulfur + MoaD Protein with bound AMP + NADH -> AMP + IscS sulfur acceptor protein + MoaD Protein with thiocarboxylate + NAD+  (cytosol)

20. ISC Cysteine desulfuration
   L-Cysteine + IscS sulfur acceptor protein -> L-Alanine + IscS with bound sulfur  (cytosol)
   Genes: WP_040494530.1

21. Alanine transaminase
   L-Alanine + Pyridoxal 5'-phosphate -> Pyridoxamine 5'-phosphate + Pyruvate  (cytosol)
   Genes: WP_040493152.1

22. Hypothetical enyme, EC 3.1.3.74
   H2O + Pyridoxamine 5'-phosphate -> Phosphate + Pyridoxamine  (cytosol)
   Genes: WP_083914532.1

23. Pyridoxamine 5'-phosphate oxidase, EC 1.4.3.5
   H2O + O2 + Pyridoxamine 5'-phosphate -> Hydrogen peroxide + Ammonium + Pyridoxal 5'-phosphate  (cytosol)
   Genes: WP_040493182.1

24. D-alanine transaminase
   D-Alanine + Pyridoxal 5'-phosphate -> Pyridoxamine 5'-phosphate + Pyruvate  (cytosol)
   Genes: WP_040493152.1

25. 1-deoxy-D-xylulose 5-phosphate synthase, EC 2.2.1.7
   Glyceraldehyde 3-phosphate + H+ + Pyruvate -> CO2 + 1-deoxy-D-xylulose 5-phosphate  (cytosol)
   Genes: WP_040492431.1

26. 1-deoxy-D-xylulose reductoisomerase, EC 1.1.1.267
   1-deoxy-D-xylulose 5-phosphate + H+ + NADPH -> 2-C-methyl-D-erythritol 4-phosphate + NADP+  (cytosol)
   Genes: WP_040493350.1

27. 2-C-methyl-D-erythritol 4-phosphate cytidylyltransferase, EC 2.7.7.60
   2-C-methyl-D-erythritol 4-phosphate + CTP + H+ -> 4-(cytidine 5'-diphospho)-2-C-methyl-D-erythritol + Diphosphate  (cytosol)
   Genes: WP_083914761.1

28. 4-(cytidine 5'-diphospho)-2-C-methyl-D-erythritol kinase, EC 2.7.1.148
   4-(cytidine 5'-diphospho)-2-C-methyl-D-erythritol + ATP -> 2-phospho-4-(cytidine 5'-diphospho)-2-C-methyl-D-erythritol + ADP + H+  (cytosol)
   Genes: WP_040491018.1

29. 2-C-methyl-D-erythritol 2,4-cyclodiphosphate synthase, EC 4.6.1.12
   2-phospho-4-(cytidine 5'-diphospho)-2-C-methyl-D-erythritol -> 2-C-methyl-D-erythritol 2,4-cyclodiphosphate + CMP  (cytosol)
   Genes: WP_040493804.1

30. 2C-methyl-D-erythritol 2,4 cyclodiphosphate dehydratase
   2-C-methyl-D-erythritol 2,4-cyclodiphosphate + NADH -> 1-hydroxy-2-methyl-2-(E)-butenyl 4-diphosphate + H2O + NAD+  (cytosol)
   Genes: WP_040494089.1

31. 1-hydroxy-2-methyl-2-(E)-butenyl 4-diphosphate reductase (dmpp), EC 1.17.1.2
   H+ + 1-hydroxy-2-methyl-2-(E)-butenyl 4-diphosphate + NADH -> Dimethylallyl diphosphate + H2O + NAD+  (cytosol)
   Genes: WP_051062418.1 or WP_051062705.1

32. Dimethylallyltranstransferase, EC 2.5.1.1
   Dimethylallyl diphosphate + Isopentenyl diphosphate -> Geranyl diphosphate + Diphosphate  (cytosol)
   Genes: WP_040496242.1

33. Geranyltranstransferase, EC 2.5.1.10
   Geranyl diphosphate + Isopentenyl diphosphate -> Farnesyl diphosphate + Diphosphate  (cytosol)
   Genes: WP_040496242.1 or WP_085946537.1

34. Heme O synthase, EC 2.5.1.-
   Farnesyl diphosphate + H2O + Protoheme -> Heme O + Diphosphate  (cytosol)
   Genes: WP_083915152.1

35. Octaprenyl pyrophosphate synthase, EC 2.5.1.90
   Farnesyl diphosphate + 5 Isopentenyl diphosphate -> All-trans-Octaprenyl diphosphate + 5 Diphosphate  (cytosol)
   Genes: WP_040496242.1 or WP_083914930.1

36. 1,4-dihydroxy-2-naphthoate octaprenyltransferase
   1,4-Dihydroxy-2-naphthoate + All-trans-Octaprenyl diphosphate -> 2-Demethylmenaquinone 8 + CO2 + H+ + Diphosphate  (cytosol)
   Genes: WP_040493320.1

37. Undecaprenyl diphosphate synthase, EC 2.5.1, 2.5.1.31, 2.5.1.
   Farnesyl diphosphate + 8 Isopentenyl diphosphate -> 8 Diphosphate + Undecaprenyl diphosphate  (cytosol)
   Genes: WP_051062236.1

38. 1-hydroxy-2-methyl-2-(E)-butenyl 4-diphosphate reductase (ipdp), EC 1.17.1.2
   H+ + 1-hydroxy-2-methyl-2-(E)-butenyl 4-diphosphate + NADH -> H2O + Isopentenyl diphosphate + NAD+  (cytosol)
   Genes: WP_051062418.1 or WP_051062705.1

39. Pyridoxine 5'-phosphate synthase
   1-deoxy-D-xylulose 5-phosphate + NAD+ + O-Phospho-4-hydroxy-L-threonine -> CO2 + H+ + 2 H2O + NADH + Pyridoxine 5'-phosphate + Phosphate  (cytosol)

40. Pyridoxine 5'-phosphate oxidase, EC 1.4.3.5
   O2 + Pyridoxine 5'-phosphate -> Hydrogen peroxide + Pyridoxal 5'-phosphate  (cytosol)
   Genes: WP_040493182.1

41. Pyridoxal 5-phosphate phosphatase, EC 3.1.3.74
   H2O + Pyridoxal 5'-phosphate -> Phosphate + Pyridoxal  (cytosol)
   Genes: WP_083914532.1

42. Pyridoxal kinase, EC 2.7.1.35
   ATP + Pyridoxal -> ADP + H+ + Pyridoxal 5'-phosphate  (cytosol)

43. Pyridoxine 5-phosphate phosphatase, EC 3.1.3.74
   H2O + Pyridoxine 5'-phosphate -> Phosphate + Pyridoxine  (cytosol)
   Genes: WP_083914532.1

44. Molybdopterin adenylyltransferase, EC 2.7.7.75
   ATP + H+ + Molybdopterin -> Adenylated molybdopterin + Diphosphate  (cytosol)
   Genes: WP_040494891.1

45. Bis-molybdenum cofactor synthase
   Molybdenum cofactor + Adenylated molybdopterin -> AMP + Bis-molybdenum cofactor + Cu2+  (cytosol)
   Genes: WP_083915101.1

46. Bis-molybdopterin guanine dinucleotide synthase (single GDP)
   Bis-molybdenum cofactor + GTP + H+ -> Bis-molybdopterin mono-guanine dinucleotide + Diphosphate  (cytosol)
   Genes: WP_051062329.1

47. Bis-molybdopterin guanine dinucleotide synthase
   Bis-molybdopterin mono-guanine dinucleotide + GTP + H+ -> Bis-molybdopterin guanine dinucleotide + Diphosphate  (cytosol)
   Genes: WP_051062329.1

48. Molybdenum cofactor synthase
   2 H+ + Molybdate + Adenylated molybdopterin -> AMP + Cu2+ + H2O + Molybdenum cofactor  (cytosol)
   Genes: WP_083915101.1

49. 3,4-Dihydroxy-2-butanone-4-phosphate synthase, EC 4.1.99.12
   D-Ribulose 5-phosphate -> 3,4-dihydroxy-2-butanone 4-phosphate + Formate + H+  (cytosol)
   Genes: WP_083915059.1

50. Riboflavin synthase, EC 2.5.1.78
   4-(1-D-Ribitylamino)-5-aminouracil + 3,4-dihydroxy-2-butanone 4-phosphate -> 6,7-Dimethyl-8-(1-D-ribityl)lumazine + 2 H2O + Phosphate  (cytosol)
   Genes: WP_083915058.1 or (WP_040494963.1 and WP_083915058.1)

51. Riboflavin synthase, EC 2.5.1.9
   2 6,7-Dimethyl-8-(1-D-ribityl)lumazine -> 4-(1-D-Ribitylamino)-5-aminouracil + Riboflavin  (cytosol)
   Genes: WP_083915058.1 or (WP_040494963.1 and WP_083915058.1)

52. Riboflavin kinase, EC 2.7.1.26
   ATP + Riboflavin -> ADP + FMN + H+  (cytosol)
   Genes: WP_040493849.1 or WP_051062831.1

53. FMN adenylyltransferase, EC 2.7.7.2
   ATP + FMN + H+ -> FAD + Diphosphate  (cytosol)
   Genes: WP_051062831.1

54. Dihydrofolate synthase, EC 6.3.2.17
   ATP + Dihydropteroate + L-Glutamate -> ADP + 7,8-Dihydrofolate + H+ + Phosphate  (cytosol)
   Genes: WP_040495851.1 or WP_083915071.1

55. Dihydrofolate reductase, EC 1.5.1.3
   7,8-Dihydrofolate + H+ + NADPH <-> NADP+ + 5,6,7,8-Tetrahydrofolate  (cytosol)

56. 1-Deoxy-D-xylulose kinase, EC 2.7.1
   ATP + 1-deoxy-D-xylulose -> ADP + 1-deoxy-D-xylulose 5-phosphate + H+  (cytosol)
   Genes: WP_040495426.1

57. Erythrose 4-phosphate dehydrogenase, EC 1.2.1.72
   D-Erythrose 4-phosphate + H2O + NAD+ <-> 4-Phospho-D-erythronate + 2 H+ + NADH  (cytosol)
   Genes: WP_040492835.1

58. Erythronate 4-phosphate (4per) dehydrogenase, EC 1.1.1.290
   4-Phospho-D-erythronate + NAD+ <-> H+ + NADH + 2-Oxo-3-hydroxy-4-phosphobutanoate  (cytosol)
   Genes: WP_040494109.1

59. O-Phospho-4-hydroxy-L-threonine:2-oxoglutarate aminotransferase, EC 2.6.1.52
   L-Glutamate + 2-Oxo-3-hydroxy-4-phosphobutanoate <-> 2-Oxoglutarate + O-Phospho-4-hydroxy-L-threonine  (cytosol)
   Genes: WP_040494994.1

60. 2-oxoglutarate decarboxylase, EC 4.1.1.71
   2-Oxoglutarate + H+ + Thiamine diphosphate -> CO2 + Succinate semialdehyde-thiamin diphosphate anion  (cytosol)

61. 2-succinyl-6-hydroxy-2,4-cyclohexadiene 1-carboxylate synthase
   Isochorismate + Succinate semialdehyde-thiamin diphosphate anion -> 2-Succinyl-6-hydroxy-2,4-cyclohexadiene-1-carboxylate + Pyruvate + Thiamine diphosphate  (cytosol)
   Genes: WP_083914653.1

62. O-succinylbenzoate-CoA synthase, EC 4.2.1.113
   2-Succinyl-6-hydroxy-2,4-cyclohexadiene-1-carboxylate -> H2O + O-Succinylbenzoate  (cytosol)
   Genes: WP_040496416.1

63. O-succinylbenzoate-CoA ligase, EC 6.2.1.26
   ATP + CoA + O-Succinylbenzoate -> AMP + Diphosphate + O-Succinylbenzoyl-CoA  (cytosol)
   Genes: WP_040495893.1 or WP_051062785.1

64. Naphthoate synthase, EC 4.1.3.36
   O-Succinylbenzoyl-CoA -> CoA + 1,4-Dihydroxy-2-naphthoate  (cytosol)
   Genes: WP_040495023.1

65. 4-Hydroxy-L-threonine synthase, EC 4.2.3.1
   H2O + O-Phospho-4-hydroxy-L-threonine -> 4-Hydroxy-L-threonine + Phosphate  (cytosol)
   Genes: WP_040492285.1

66. Gamma-glutamylcysteine synthetase, EC 6.3.2.2
   ATP + L-Cysteine + L-Glutamate -> ADP + Gamma-L-Glutamyl-L-cysteine + H+ + Phosphate  (cytosol)

67. Glutathione synthetase, EC 6.3.2.3
   ATP + Gamma-L-Glutamyl-L-cysteine + Glycine -> ADP + Reduced glutathione + H+ + Phosphate  (cytosol)
   Genes: WP_040496267.1

68. Formaldehyde glutathione ligase (spontaneous), EC 4.4.1.22
   Formaldehyde + Reduced glutathione <-> Hydroxymethylglutathione  (cytosol)
   Genes: none (spontaneous)

69. Formaldehyde dehydrogenase, EC 1.1.1, 1.1.1.284
   Hydroxymethylglutathione + NAD+ <-> S-Formylglutathione + H+ + NADH  (cytosol)
   Genes: WP_051063264.1

70. S-Formylglutathione hydralase, EC 3.1.2.12
   S-Formylglutathione + H2O -> Formate + Reduced glutathione + H+  (cytosol)

71. Glutathione oxidoreductase, EC 1.8.1.7
   Oxidized glutathione + H+ + NADPH <-> 2 Reduced glutathione + NADP+  (cytosol)
   Genes: WP_083914255.1

72. Glutathione hydralase (periplasmic), EC 3.4.19, 3.4.19.13
   Reduced glutathione + H2O -> Cys-Gly + L-Glutamate  (periplasm)

73. GTP cyclohydrolase I, EC 3.5.4.16
   GTP + H2O -> 2-Amino-4-hydroxy-6-(erythro-1,2,3-trihydroxypropyl)dihydropteridine triphosphate + Formate + H+  (cytosol)
   Genes: WP_040492586.1 or WP_040493432.1

74. Dihydroneopterin triphosphate pyrophosphatase, EC 3.6.1.67
   2-Amino-4-hydroxy-6-(erythro-1,2,3-trihydroxypropyl)dihydropteridine triphosphate + H2O -> Dihydroneopterin monophosphate + H+ + Diphosphate  (cytosol)
   Genes: WP_040490947.1 or WP_040491570.1 or WP_051063070.1

75. Dihydroneopterin monophosphate dephosphorylase, EC 3.6.1.-
   Dihydroneopterin monophosphate + H2O -> Dihydroneopterin + Phosphate  (cytosol)
   Genes: WP_040490947.1 or WP_040491570.1 or WP_051062916.1 or WP_051063070.1

76. GTP cyclohydrolase II (25drapp), EC 3.5.4.25
   GTP + 3 H2O -> 2,5-Diamino-6-(ribosylamino)-4-(3H)-pyrimidinone 5'-phosphate + Formate + 2 H+ + Diphosphate  (cytosol)
   Genes: WP_083915059.1

77. Diaminohydroxyphosphoribosylaminopryrimidine deaminase (25drapp), EC 3.5.4.26
   2,5-Diamino-6-(ribosylamino)-4-(3H)-pyrimidinone 5'-phosphate + H+ + H2O -> 5-Amino-6-(5'-phosphoribosylamino)uracil + Ammonium  (cytosol)
   Genes: WP_051063478.1

78. 5-amino-6-(5-phosphoribosylamino)uracil reductase, EC 1.1.1.193
   5-Amino-6-(5'-phosphoribosylamino)uracil + H+ + NADPH -> 5-Amino-6-(5'-phosphoribitylamino)uracil + NADP+  (cytosol)
   Genes: WP_051063148.1 or WP_051063478.1

79. Pyrimidine phosphatase, EC 3.1.3.-
   5-Amino-6-(5'-phosphoribitylamino)uracil + H2O -> 4-(1-D-Ribitylamino)-5-aminouracil + Phosphate  (cytosol)

80. GTP diphosphokinase, EC 2.7.6.5
   ATP + GTP -> AMP + Guanosine 3'-diphosphate 5'-triphosphate + H+  (cytosol)
   Genes: WP_051063153.1

81. Guanosine 3'-diphosphate 5'-triphosphate 3'-diphosphatase, EC 3.1.7.2
   Guanosine 3'-diphosphate 5'-triphosphate + H2O -> GTP + Diphosphate  (cytosol)

82. Isochorismate synthase, EC 5.4.4.2
   Chorismate <-> Isochorismate  (cytosol)
   Genes: WP_051062788.1

83. Isochorismatase, EC 3.3.2.1
   H2O + Isochorismate -> 2,3-Dihydro-2,3-dihydroxybenzoate + Pyruvate  (cytosol)

84. 2,3-dihydro-2,3-dihydroxybenzoate dehydrogenase, EC 1.3.1.28
   2,3-Dihydro-2,3-dihydroxybenzoate + NAD+ <-> 2,3-Dihydroxybenzoate + H+ + NADH  (cytosol)
   Genes: WP_085946485.1

85. 2,3-dihydroxybenzoate adenylate synthase, EC 2.7.7.58
   2,3-Dihydroxybenzoate + ATP + H+ -> (2,3-Dihydroxybenzoyl)adenylate + Diphosphate  (cytosol)
   Genes: WP_040491536.1

86. Enterochelin synthase
   3 (2,3-Dihydroxybenzoyl)adenylate + 3 L-seryl-AMP -> 6 AMP + Enterochelin + 9 H+  (cytosol)
   Genes: WP_040496186.1

87. 3-methyl-2-oxobutanoate hydroxymethyltransferase, EC 2.1.2.11
   3-Methyl-2-oxobutanoate + H2O + 5,10-Methylenetetrahydrofolate -> 2-Dehydropantoate + 5,6,7,8-Tetrahydrofolate  (cytosol)
   Genes: WP_040496298.1

88. 2-dehydropantoate 2-reductase, EC 1.1.1.169
   2-Dehydropantoate + H+ + NADPH -> NADP+ + (R)-Pantoate  (cytosol)
   Genes: WP_040491737.1

89. NAD diphosphatase, EC 3.6.1.9
   H2O + NAD+ -> AMP + 2 H+ + NMN  (cytosol)
   Genes: WP_040493270.1 or WP_085946514.1

90. Nicotinamide-nucleotide adenylyltransferase, EC 2.7.7.18
   ATP + H+ + NMN -> NAD+ + Diphosphate  (cytosol)
   Genes: WP_051062951.1 or WP_083914866.1

91. NAD kinase, EC 2.7.1.23
   ATP + NAD+ -> ADP + H+ + NADP+  (cytosol)
   Genes: WP_051062664.1

92. NAD nucleosidase, EC 3.5.1.-
   H2O + NAD+ -> ADPribose + H+ + Nicotinamide  (cytosol)

93. Nicotinamidase, EC 3.5.1.19
   H2O + Nicotinamide -> Nicotinate + Ammonium  (cytosol)
   Genes: WP_040492773.1

94. Nicotinic acid mononucleotide pyrophosphorylase, EC 6.3.4.21
   ATP + H2O + Nicotinate + 5-Phospho-alpha-D-ribose 1-diphosphate -> ADP + Nicotinate D-ribonucleotide + Phosphate + Diphosphate  (cytosol)
   Genes: WP_040492772.1

95. NAD synthase (nh3), EC 6.3.1.5
   ATP + Deamino-NAD+ + Ammonium -> AMP + H+ + NAD+ + Diphosphate  (cytosol)
   Genes: WP_040493918.1

96. Ribosylnicotinamide kinase, EC 2.7.1.22
   ATP + N Ribosylnicotinamide C11H15N2O5 -> ADP + H+ + NMN  (cytosol)
   Genes: WP_051062951.1 or WP_083914382.1

97. (L-seryl)adenylate synthase
   ATP + H+ + L-Serine <-> Diphosphate + L-seryl-AMP  (cytosol)

98. Thiamine kinase, EC 2.7.1.89
   ATP + Thiamin -> ADP + H+ + Thiamin monophosphate  (cytosol)

99. Thiamine-phosphate kinase, EC 2.7.4.16
   ATP + Thiamin monophosphate -> ADP + Thiamine diphosphate  (cytosol)

100. 5'-deoxyadenosine nuclosidase
   5'-Deoxyadenosine + H2O -> 5'-deoxyribose + Adenine  (cytosol)

101. Coproporphyrinogen oxidase (O2 required), EC 1.3.3.3
   Coproporphyrinogen III + 2 H+ + O2 -> 2 CO2 + 2 H2O + Protoporphyrinogen IX  (cytosol)
   Genes: WP_083914933.1

102. Protoporphyrinogen oxidase (aerobic), EC 1.3.3.4
   1.5 O2 + Protoporphyrinogen IX -> 3 H2O + Protoporphyrin  (cytosol)
   Genes: WP_040495245.1 or WP_051062443.1 or WP_051062964.1

103. Ferrochelatase, EC 4.99.1.1
   Fe2+ + Protoporphyrin -> 2 H+ + Protoheme  (cytosol)

104. Oxygen Independent coproporphyrinogen-III oxidase, EC 1.3.99.22
   2 S-Adenosyl-L-methionine + Coproporphyrinogen III -> 2 CO2 + 2 5'-Deoxyadenosine + 2 L-Methionine + Protoporphyrinogen IX  (cytosol)
   Genes: WP_083914933.1

105. Glutamate-1-semialdehyde aminotransferase, EC 5.4.3.8
   L-Glutamate 1-semialdehyde <-> 5-Amino-4-oxopentanoate  (cytosol)
   Genes: WP_040494933.1 or WP_083915099.1

106. Porphobilinogen synthase, EC 4.2.1.24
   2 5-Amino-4-oxopentanoate -> H+ + 2 H2O + Porphobilinogen  (cytosol)
   Genes: WP_040495375.1

107. Hydroxymethylbilane synthase, EC 4.3.1.8
   H2O + 4 Porphobilinogen -> Hydroxymethylbilane + 4 Ammonium  (cytosol)
   Genes: WP_083914050.1

108. Uroporphyrinogen-III synthase, EC 4.2.1.75
   Hydroxymethylbilane -> H2O + Uroporphyrinogen III  (cytosol)
   Genes: WP_083915105.1

109. Uroporphyrinogen methyltransferase, EC 2.1.1.107
   2 S-Adenosyl-L-methionine + Uroporphyrinogen III -> 2 S-Adenosyl-L-homocysteine + Dihydrosirohydrochlorin + H+  (cytosol)
   Genes: WP_040494660.1 or WP_083915105.1

110. Sirohydrochlorin dehydrogenase (NAD), EC 1.3.1.76
   Dihydrosirohydrochlorin + NAD+ -> H+ + NADH + Sirohydrochlorin  (cytosol)
   Genes: WP_040494660.1 or WP_083915105.1

111. Sirohydrochlorin ferrochelatase, EC 4.99.1.4
   Fe2+ + Sirohydrochlorin -> 3 H+ + Siroheme  (cytosol)
   Genes: WP_040494660.1 or WP_083915105.1

112. SHCHD3
   Dihydrosirohydrochlorin + NAD+ -> H+ + NADH + Sirohydrochlorin 2  (cytosol)
   Genes: WP_040494660.1

113. Uroporphyrinogen decarboxylase (uroporphyrinogen III), EC 4.1.1.37
   4 H+ + Uroporphyrinogen III -> 4 CO2 + Coproporphyrinogen III  (cytosol)
   Genes: WP_083914864.1

114. Glutamyl-tRNA reductase, EC 1.2.1.70
   L-Glutamyl-tRNA(Glu) + H+ + NADPH -> L-Glutamate 1-semialdehyde + NADP+ + TRNA (Glu)  (cytosol)
   Genes: WP_051062249.1

115. Glutamyl-tRNA synthetase, EC 6.1.1.24
   ATP + L-Glutamate + TRNA (Glu) -> AMP + L-Glutamyl-tRNA(Glu) + Diphosphate  (cytosol)
   Genes: WP_040494459.1 or WP_040496433.1